GRMZM2G023708 targets (part 1 of 3)
Zea mays, PlantRegMap

Family: ERF
Method: promoter scan with the factor's binding motif, no further support

Genes with the motif in their promoter (5115):
AC149475.2_FG003, AC149828.2_FG005, AC149829.2_FG004, AC150739.3_FG001, AC155434.2_FG001, AC159612.1_FG007, AC165171.2_FG002, AC177893.3_FG003, AC177908.3_FG006, AC182482.3_FG003, AC182615.4_FG001, AC182831.3_FG004, AC183372.4_FG006, AC183950.2_FG004, AC184130.4_FG005, AC184133.3_FG001, AC184169.3_FG001, AC184771.4_FG003, AC184775.2_FG002, AC184831.3_FG003, AC185415.3_FG005, AC185487.4_FG001, AC185501.3_FG001, AC185504.4_FG002, AC185611.3_FG001,
AC185623.4_FG010, AC185655.3_FG004, AC186145.3_FG002, AC186147.3_FG008, AC186164.3_FG001, AC186309.3_FG006, AC186408.5_FG005, AC186424.4_FG009, AC186585.4_FG002, AC186613.4_FG003, AC186656.4_FG004, AC186667.3_FG007, AC186684.4_FG001, AC186743.4_FG003, AC186789.4_FG001, AC186845.4_FG009, AC186902.4_FG009, AC187088.3_FG002, AC187096.5_FG001, AC187099.5_FG005, AC187207.3_FG006, AC187209.5_FG003, AC187460.4_FG002, AC187560.5_FG003, AC187567.4_FG004,
AC187843.3_FG006, AC187870.3_FG002, AC187891.3_FG006, AC187899.3_FG002, AC188718.3_FG005, AC188718.3_FG015, AC188722.3_FG002, AC190496.1_FG002, AC190498.1_FG007, AC190544.2_FG004, AC190560.2_FG002, AC190570.3_FG003, AC190589.2_FG002, AC190609.3_FG002, AC190609.3_FG003, AC190634.1_FG005, AC190643.4_FG011, AC190652.3_FG001, AC190695.3_FG003, AC190751.4_FG008, AC190756.4_FG007, AC190788.2_FG004, AC190792.2_FG006, AC190834.3_FG005, AC190885.4_FG006,
AC190934.3_FG003, AC191048.2_FG006, AC191098.3_FG002, AC191107.4_FG001, AC191254.3_FG001, AC191264.3_FG002, AC191362.3_FG002, AC191539.4_FG001, AC191676.3_FG011, AC191686.3_FG002, AC191704.3_FG007, AC191927.2_FG002, AC191961.3_FG009, AC192175.3_FG001, AC192367.2_FG002, AC192368.3_FG009, AC193466.3_FG001, AC193479.2_FG002, AC193499.3_FG007, AC193591.3_FG001, AC193592.3_FG001, AC193625.3_FG008, AC193668.3_FG009, AC194022.3_FG014, AC194031.3_FG002,
AC194056.3_FG008, AC194072.3_FG005, AC194136.3_FG001, AC194214.3_FG002, AC194321.3_FG009, AC194356.3_FG002, AC194670.2_FG001, AC194828.3_FG004, AC194912.3_FG003, AC194940.3_FG001, AC194970.5_FG001, AC194970.5_FG005, AC195154.3_FG004, AC195235.3_FG003, AC195260.2_FG007, AC195536.3_FG006, AC195608.3_FG005, AC195608.3_FG006, AC195914.2_FG002, AC195946.3_FG003, AC195957.3_FG003, AC195980.2_FG004, AC196008.1_FG004, AC196025.3_FG002, AC196025.3_FG008,
AC196025.3_FG009, AC196025.3_FG010, AC196025.3_FG012, AC196025.3_FG013, AC196161.3_FG004, AC196170.2_FG003, AC196262.4_FG006, AC196395.3_FG001, AC196432.3_FG007, AC196465.3_FG006, AC196475.3_FG004, AC196642.4_FG003, AC197029.3_FG001, AC197029.3_FG003, AC197055.3_FG003, AC197082.3_FG004, AC197143.3_FG007, AC197150.3_FG003, AC197246.3_FG003, AC197377.3_FG001, AC197545.3_FG002, AC197699.3_FG003, AC197705.4_FG003, AC197705.4_FG004, AC197705.4_FG006,
AC197705.4_FG008, AC197757.3_FG002, AC197764.4_FG003, AC197835.3_FG001, AC198122.3_FG002, AC198206.5_FG001, AC198352.4_FG005, AC198506.3_FG001, AC198518.3_FG002, AC198518.3_FG005, AC198597.4_FG001, AC198605.3_FG005, AC198725.4_FG009, AC198743.3_FG008, AC198773.3_FG003, AC198871.3_FG002, AC199005.2_FG003, AC199054.3_FG007, AC199343.3_FG013, AC199355.3_FG004, AC199379.4_FG008, AC199481.3_FG001, AC199517.4_FG001, AC199517.4_FG006, AC199526.5_FG001,
AC199541.4_FG001, AC199541.4_FG002, AC199541.4_FG004, AC199771.4_FG001, AC199777.3_FG001, AC199790.4_FG013, AC199810.3_FG003, AC199873.4_FG002, AC200038.4_FG011, AC200057.4_FG006, AC200065.5_FG009, AC200124.3_FG005, AC200171.2_FG001, AC200234.3_FG001, AC200298.4_FG001, AC200725.4_FG003, AC200881.4_FG007, AC201798.4_FG005, AC201986.3_FG002, AC202073.4_FG001, AC202110.3_FG004, AC202129.3_FG001, AC202181.3_FG010, AC202384.4_FG009, AC202396.4_FG010,
AC202432.3_FG006, AC202435.3_FG001, AC202439.3_FG001, AC202439.3_FG006, AC202534.2_FG007, AC202561.3_FG007, AC202567.4_FG004, AC202900.3_FG001, AC202915.3_FG002, AC202930.4_FG007, AC202940.3_FG004, AC202950.3_FG008, AC202959.3_FG001, AC203048.3_FG001, AC203159.3_FG009, AC203159.3_FG010, AC203173.3_FG001, AC203294.3_FG001, AC203359.3_FG001, AC203363.3_FG007, AC203365.3_FG004, AC203365.3_FG007, AC203394.3_FG004, AC203423.3_FG009, AC203531.3_FG002,
AC203535.4_FG001, AC203535.4_FG002, AC203570.4_FG005, AC203804.4_FG008, AC203831.3_FG002, AC203847.3_FG009, AC203862.4_FG002, AC203909.3_FG010, AC203956.3_FG004, AC203966.5_FG006, AC203989.4_FG001, AC204007.3_FG001, AC204007.3_FG008, AC204017.4_FG003, AC204060.3_FG010, AC204277.3_FG006, AC204298.3_FG006, AC204325.3_FG003, AC204539.4_FG001, AC204539.4_FG002, AC204573.3_FG015, AC204641.5_FG003, AC204711.3_FG002, AC204712.3_FG002, AC204763.2_FG001,
AC205008.4_FG002, AC205012.3_FG002, AC205060.2_FG002, AC205100.3_FG001, AC205122.4_FG007, AC205173.3_FG001, AC205250.3_FG006, AC205251.3_FG002, AC205269.3_FG003, AC205320.3_FG004, AC205331.3_FG004, AC205376.4_FG003, AC205413.4_FG001, AC205471.4_FG008, AC205500.3_FG002, AC205502.4_FG004, AC205532.3_FG001, AC205615.4_FG002, AC205695.3_FG008, AC205703.4_FG001, AC205703.4_FG010, AC205735.3_FG006, AC205814.3_FG001, AC205888.4_FG004, AC206165.3_FG007,
AC206166.3_FG002, AC206168.2_FG003, AC206184.4_FG002, AC206194.3_FG003, AC206217.2_FG006, AC206227.4_FG001, AC206266.3_FG001, AC206350.3_FG005, AC206503.3_FG001, AC206519.2_FG002, AC206611.3_FG003, AC206634.3_FG004, AC206638.3_FG007, AC206638.3_FG015, AC206698.2_FG002, AC206898.3_FG006, AC206941.2_FG002, AC206951.3_FG016, AC206952.3_FG001, AC206968.3_FG001, AC206999.1_FG002, AC207080.3_FG005, AC207107.4_FG001, AC207189.4_FG002, AC207533.2_FG002,
AC207546.3_FG004, AC207549.3_FG010, AC207619.3_FG001, AC207628.4_FG009, AC207814.3_FG003, AC208042.3_FG005, AC208113.3_FG005, AC208221.3_FG002, AC208327.4_FG003, AC208337.2_FG003, AC208338.3_FG010, AC208346.3_FG004, AC208411.3_FG013, AC208423.3_FG002, AC208436.3_FG007, AC208577.3_FG005, AC208892.3_FG005, AC208905.3_FG004, AC208916.3_FG003, AC209073.3_FG002, AC209257.4_FG003, AC209257.4_FG006, AC209332.3_FG011, AC209377.3_FG003, AC209636.2_FG003,
AC209705.3_FG004, AC209737.3_FG006, AC209768.3_FG005, AC209810.3_FG002, AC209860.3_FG001, AC209877.3_FG002, AC209962.3_FG004, AC209973.3_FG001, AC210003.2_FG015, AC210013.4_FG005, AC210013.4_FG009, AC210013.4_FG014, AC210023.3_FG015, AC210169.3_FG002, AC210199.4_FG003, AC210211.3_FG006, AC210254.4_FG001, AC210670.4_FG006, AC210731.3_FG002, AC210816.3_FG006, AC210834.4_FG005, AC210834.4_FG006, AC210834.4_FG009, AC210834.4_FG011, AC210834.4_FG012,
AC210834.4_FG013, AC210949.4_FG003, AC210961.3_FG005, AC211253.3_FG002, AC211325.4_FG003, AC211332.4_FG005, AC211349.4_FG001, AC211357.4_FG002, AC211357.4_FG004, AC211394.4_FG004, AC211585.3_FG004, AC211588.3_FG005, AC211651.4_FG001, AC211652.4_FG002, AC211749.4_FG007, AC211891.4_FG001, AC211972.4_FG003, AC212023.4_FG004, AC212068.4_FG005, AC212244.4_FG004, AC212286.3_FG007, AC212323.4_FG007, AC212394.4_FG010, AC212449.4_FG002, AC212449.4_FG004,
AC212449.4_FG006, AC212451.4_FG009, AC212574.4_FG002, AC212576.4_FG001, AC212747.3_FG005, AC212835.3_FG010, AC212859.3_FG007, AC212859.3_FG008, AC212976.3_FG003, AC212979.2_FG006, AC213350.3_FG005, AC213398.3_FG005, AC213431.4_FG005, AC213432.2_FG004, AC213463.3_FG002, AC213621.5_FG002, AC213621.5_FG004, AC213668.4_FG008, AC213693.3_FG003, AC213846.4_FG003, AC214137.3_FG003, AC214139.3_FG008, AC214145.2_FG002, AC214257.4_FG002, AC214267.3_FG004,
AC214267.3_FG010, AC214445.2_FG002, AC214502.2_FG009, AC214503.3_FG004, AC214503.3_FG008, AC214507.3_FG001, AC214517.2_FG002, AC214524.3_FG002, AC214613.3_FG003, AC214635.3_FG005, AC214641.2_FG002, AC214648.3_FG001, AC214648.3_FG005, AC214771.3_FG003, AC215178.3_FG002, AC215181.3_FG004, AC215260.3_FG001, AC215605.2_FG007, AC215639.3_FG002, AC215871.3_FG002, AC215875.3_FG001, AC215909.3_FG001, AC216010.3_FG001, AC216229.3_FG002, AC216251.3_FG001,
AC216264.3_FG001, AC216722.2_FG003, AC216815.3_FG004, AC216871.3_FG001, AC216872.3_FG002, AC216883.3_FG002, AC217050.4_FG001, AC217051.3_FG005, AC217121.3_FG007, AC217241.3_FG004, AC217264.3_FG005, AC217295.3_FG005, AC217351.3_FG010, AC217358.3_FG010, AC217401.3_FG001, AC217415.3_FG004, AC217560.3_FG001, AC217811.3_FG002, AC217842.3_FG001, AC217910.3_FG006, AC217972.3_FG009, AC217972.3_FG010, AC217977.3_FG001, AC217977.3_FG003, AC218152.3_FG005,
AC218457.2_FG008, AC218457.2_FG013, AC218940.2_FG004, AC219006.2_FG006, AC219020.4_FG001, AC219190.3_FG002, AC220924.2_FG004, AC220927.3_FG001, AC220972.3_FG001, AC225147.4_FG002, AC225354.2_FG004, AC225555.3_FG005, AC225555.3_FG007, AC225718.2_FG006, AC226227.2_FG004, AC226248.1_FG002, AC226320.1_FG002, AC226552.2_FG001, AC226552.2_FG002, AC230011.2_FG001, AC230013.2_FG002, AC230013.2_FG007, AC230020.1_FG002, AC230023.2_FG006, AC231180.2_FG006,
AC231411.1_FG011, AC231604.1_FG001, AC231752.1_FG003, AC232238.2_FG004, AC232289.2_FG006, AC233851.1_FG008, AC233851.1_FG017, AC233865.1_FG003, AC233865.1_FG004, AC233870.1_FG002, AC233870.1_FG003, AC233883.1_FG001, AC233885.1_FG001, AC233887.1_FG005, AC233892.1_FG001, AC233898.1_FG004, AC233899.1_FG002, AC233901.1_FG010, AC233903.1_FG002, AC233904.1_FG002, AC233914.1_FG001, AC233922.1_FG004, AC233922.1_FG008, AC233940.1_FG003, AC233949.1_FG004,
AC233953.1_FG004, AC233953.1_FG005, AC233966.1_FG003, AC233967.1_FG001, AC233979.1_FG008, AC234152.1_FG002, AC234152.1_FG005, AC234152.1_FG007, AC234154.1_FG007, AC234154.1_FG008, AC234158.1_FG005, AC234160.1_FG003, AC234164.1_FG003, AC234185.1_FG004, AC234187.1_FG003, AC234202.1_FG005, AC234203.1_FG004, AC234513.1_FG005, AC234520.1_FG003, AC234521.1_FG006, AC234524.1_FG005, AC234526.1_FG005, AC234528.1_FG004, AC234575.1_FG008, AC235535.1_FG001,
AC235539.1_FG001, AC235543.1_FG003, AC235546.1_FG001, AC235547.1_FG005, AC235548.1_FG002, AF466202.2_FG012, AF546187.1_FG010, AF546187.1_FG011, AF546187.1_FG012, AKHSDH1, an1, aoc2, AY530952.1_FG001, CNR3, csu861, DAO, EF517601.1_FG014, fea3, GRMZM2G000035, GRMZM2G000047, GRMZM2G000093, GRMZM2G000124, GRMZM2G000129, GRMZM2G000280, GRMZM2G000376,
GRMZM2G000427, GRMZM2G000510, GRMZM2G000566, GRMZM2G000586, GRMZM2G000632, GRMZM2G000652, GRMZM2G000674, GRMZM2G000703, GRMZM2G000710, GRMZM2G000749, GRMZM2G000777, GRMZM2G000823, GRMZM2G000825, GRMZM2G000937, GRMZM2G001033, GRMZM2G001131, GRMZM2G001145, GRMZM2G001160, GRMZM2G001169, GRMZM2G001194, GRMZM2G001272, GRMZM2G001421, GRMZM2G001500, GRMZM2G001668, GRMZM2G001777,
GRMZM2G001816, GRMZM2G001915, GRMZM2G001938, GRMZM2G001956, GRMZM2G001981, GRMZM2G002002, GRMZM2G002010, GRMZM2G002115, GRMZM2G002227, GRMZM2G002361, GRMZM2G002529, GRMZM2G002569, GRMZM2G002630, GRMZM2G002646, GRMZM2G002830, GRMZM2G002851, GRMZM2G002959, GRMZM2G003028, GRMZM2G003096, GRMZM2G003186, GRMZM2G003252, GRMZM2G003551, GRMZM2G003565, GRMZM2G003642, GRMZM2G003679,
GRMZM2G003720, GRMZM2G003732, GRMZM2G003734, GRMZM2G003738, GRMZM2G003775, GRMZM2G003814, GRMZM2G003821, GRMZM2G003875, GRMZM2G003916, GRMZM2G003963, GRMZM2G003984, GRMZM2G004006, GRMZM2G004090, GRMZM2G004183, GRMZM2G004191, GRMZM2G004207, GRMZM2G004259, GRMZM2G004276, GRMZM2G004382, GRMZM2G004414, GRMZM2G004422, GRMZM2G004523, GRMZM2G004582, GRMZM2G004736, GRMZM2G004752,
GRMZM2G004888, GRMZM2G004917, GRMZM2G004946, GRMZM2G004996, GRMZM2G005000, GRMZM2G005013, GRMZM2G005024, GRMZM2G005216, GRMZM2G005232, GRMZM2G005284, GRMZM2G005374, GRMZM2G005461, GRMZM2G005486, GRMZM2G005732, GRMZM2G005849, GRMZM2G005990, GRMZM2G005998, GRMZM2G006112, GRMZM2G006121, GRMZM2G006197, GRMZM2G006206, GRMZM2G006234, GRMZM2G006252, GRMZM2G006293, GRMZM2G006329,
GRMZM2G006363, GRMZM2G006474, GRMZM2G006507, GRMZM2G006562, GRMZM2G006620, GRMZM2G006716, GRMZM2G006727, GRMZM2G006763, GRMZM2G006830, GRMZM2G006937, GRMZM2G006981, GRMZM2G007021, GRMZM2G007057, GRMZM2G007236, GRMZM2G007256, GRMZM2G007404, GRMZM2G007647, GRMZM2G007675, GRMZM2G007695, GRMZM2G007713, GRMZM2G007791, GRMZM2G007885, GRMZM2G007909, GRMZM2G007915, GRMZM2G007981,
GRMZM2G007997, GRMZM2G008029, GRMZM2G008064, GRMZM2G008234, GRMZM2G008252, GRMZM2G008286, GRMZM2G008313, GRMZM2G008367, GRMZM2G008623, GRMZM2G008638, GRMZM2G008642, GRMZM2G008663, GRMZM2G008665, GRMZM2G008773, GRMZM2G008789, GRMZM2G009083, GRMZM2G009114, GRMZM2G009253, GRMZM2G009448, GRMZM2G009544, GRMZM2G009571, GRMZM2G009624, GRMZM2G009732, GRMZM2G009936, GRMZM2G010011,
GRMZM2G010075, GRMZM2G010091, GRMZM2G010149, GRMZM2G010211, GRMZM2G010315, GRMZM2G010362, GRMZM2G010384, GRMZM2G010551, GRMZM2G010599, GRMZM2G010673, GRMZM2G010765, GRMZM2G010783, GRMZM2G010863, GRMZM2G011281, GRMZM2G011347, GRMZM2G011385, GRMZM2G011404, GRMZM2G011469, GRMZM2G011483, GRMZM2G011553, GRMZM2G011636, GRMZM2G011667, GRMZM2G011862, GRMZM2G011896, GRMZM2G011919,
GRMZM2G011928, GRMZM2G011951, GRMZM2G012031, GRMZM2G012044, GRMZM2G012242, GRMZM2G012306, GRMZM2G012342, GRMZM2G012397, GRMZM2G012399, GRMZM2G012404, GRMZM2G012546, GRMZM2G012756, GRMZM2G012861, GRMZM2G012977, GRMZM2G013010, GRMZM2G013114, GRMZM2G013318, GRMZM2G013457, GRMZM2G013588, GRMZM2G013607, GRMZM2G013613, GRMZM2G013814, GRMZM2G013855, GRMZM2G013936, GRMZM2G013970,
GRMZM2G013971, GRMZM2G014150, GRMZM2G014240, GRMZM2G014387, GRMZM2G014400, GRMZM2G014419, GRMZM2G014508, GRMZM2G014551, GRMZM2G014560, GRMZM2G014618, GRMZM2G014653, GRMZM2G014705, GRMZM2G014750, GRMZM2G014770, GRMZM2G014788, GRMZM2G014793, GRMZM2G014832, GRMZM2G014917, GRMZM2G014977, GRMZM2G014979, GRMZM2G015190, GRMZM2G015295, GRMZM2G015324, GRMZM2G015355, GRMZM2G015384,
GRMZM2G015426, GRMZM2G015578, GRMZM2G015654, GRMZM2G015730, GRMZM2G015861, GRMZM2G015880, GRMZM2G015881, GRMZM2G015908, GRMZM2G016068, GRMZM2G016168, GRMZM2G016176, GRMZM2G016521, GRMZM2G016668, GRMZM2G016707, GRMZM2G016805, GRMZM2G016836, GRMZM2G016855, GRMZM2G016926, GRMZM2G016928, GRMZM2G016997, GRMZM2G017013, GRMZM2G017022, GRMZM2G017113, GRMZM2G017137, GRMZM2G017197,
GRMZM2G017237, GRMZM2G017257, GRMZM2G017337, GRMZM2G017365, GRMZM2G017419, GRMZM2G017429, GRMZM2G017533, GRMZM2G017536, GRMZM2G017584, GRMZM2G017606, GRMZM2G017670, GRMZM2G017739, GRMZM2G017752, GRMZM2G017792, GRMZM2G017805, GRMZM2G018006, GRMZM2G018022, GRMZM2G018044, GRMZM2G018074, GRMZM2G018105, GRMZM2G018223, GRMZM2G018228, GRMZM2G018314, GRMZM2G018472, GRMZM2G018523,
GRMZM2G018578, GRMZM2G018593, GRMZM2G018607, GRMZM2G018666, GRMZM2G018721, GRMZM2G018757, GRMZM2G018771, GRMZM2G018885, GRMZM2G018926, GRMZM2G019106, GRMZM2G019121, GRMZM2G019183, GRMZM2G019236, GRMZM2G019267, GRMZM2G019353, GRMZM2G019393, GRMZM2G019404, GRMZM2G019583, GRMZM2G019641, GRMZM2G019744, GRMZM2G019799, GRMZM2G019810, GRMZM2G019866, GRMZM2G019974, GRMZM2G020096,
GRMZM2G020150, GRMZM2G020201, GRMZM2G020288, GRMZM2G020305, GRMZM2G020409, GRMZM2G020484, GRMZM2G020548, GRMZM2G020610, GRMZM2G020661, GRMZM2G020728, GRMZM2G020738, GRMZM2G020742, GRMZM2G020775, GRMZM2G020805, GRMZM2G020828, GRMZM2G020840, GRMZM2G020843, GRMZM2G020864, GRMZM2G020957, GRMZM2G020996, GRMZM2G021106, GRMZM2G021149, GRMZM2G021233, GRMZM2G021289, GRMZM2G021514,
GRMZM2G021742, GRMZM2G021834, GRMZM2G021881, GRMZM2G021896, GRMZM2G021998, GRMZM2G022107, GRMZM2G022229, GRMZM2G022442, GRMZM2G022470, GRMZM2G022547, GRMZM2G022611, GRMZM2G022619, GRMZM2G022634, GRMZM2G022651, GRMZM2G022710, GRMZM2G022799, GRMZM2G022866, GRMZM2G022904, GRMZM2G022915, GRMZM2G022931, GRMZM2G023003, GRMZM2G023028, GRMZM2G023081, GRMZM2G023190, GRMZM2G023220,
GRMZM2G023239, GRMZM2G023242, GRMZM2G023257, GRMZM2G023328, GRMZM2G023401, GRMZM2G023711, GRMZM2G023748, GRMZM2G023811, GRMZM2G023884, GRMZM2G023988, GRMZM2G023999, GRMZM2G024024, GRMZM2G024051, GRMZM2G024145, GRMZM2G024395, GRMZM2G024476, GRMZM2G024495, GRMZM2G024527, GRMZM2G024533, GRMZM2G024548, GRMZM2G024607, GRMZM2G024641, GRMZM2G024697, GRMZM2G024733, GRMZM2G024827,
GRMZM2G024973, GRMZM2G025037, GRMZM2G025078, GRMZM2G025105, GRMZM2G025157, GRMZM2G025222, GRMZM2G025264, GRMZM2G025303, GRMZM2G025342, GRMZM2G025458, GRMZM2G025518, GRMZM2G025671, GRMZM2G025855, GRMZM2G025860, GRMZM2G025875, GRMZM2G025954, GRMZM2G025959, GRMZM2G025997, GRMZM2G026095, GRMZM2G026223, GRMZM2G026229, GRMZM2G026258, GRMZM2G026333, GRMZM2G026396, GRMZM2G026562,
GRMZM2G026580, GRMZM2G026643, GRMZM2G026672, GRMZM2G026724, GRMZM2G026952, GRMZM2G026991, GRMZM2G027019, GRMZM2G027115, GRMZM2G027167, GRMZM2G027219, GRMZM2G027232, GRMZM2G027344, GRMZM2G027375, GRMZM2G027476, GRMZM2G027522, GRMZM2G027530, GRMZM2G027603, GRMZM2G027723, GRMZM2G027726, GRMZM2G027737, GRMZM2G028125, GRMZM2G028366, GRMZM2G028622, GRMZM2G028685, GRMZM2G028700,
GRMZM2G028726, GRMZM2G028731, GRMZM2G028794, GRMZM2G028910, GRMZM2G028929, GRMZM2G028945, GRMZM2G029096, GRMZM2G029242, GRMZM2G029307, GRMZM2G029478, GRMZM2G029530, GRMZM2G029546, GRMZM2G029552, GRMZM2G029573, GRMZM2G029609, GRMZM2G029623, GRMZM2G029632, GRMZM2G029713, GRMZM2G029810, GRMZM2G029833, GRMZM2G030009, GRMZM2G030099, GRMZM2G030118, GRMZM2G030241, GRMZM2G030263,
GRMZM2G030523, GRMZM2G030646, GRMZM2G030794, GRMZM2G030809, GRMZM2G030814, GRMZM2G030821, GRMZM2G030823, GRMZM2G031053, GRMZM2G031065, GRMZM2G031280, GRMZM2G031298, GRMZM2G031326, GRMZM2G031529, GRMZM2G031580, GRMZM2G031613, GRMZM2G031718, GRMZM2G031733, GRMZM2G031917, GRMZM2G031938, GRMZM2G031941, GRMZM2G032042, GRMZM2G032252, GRMZM2G032282, GRMZM2G032339, GRMZM2G032351,
GRMZM2G032419, GRMZM2G032475, GRMZM2G032537, GRMZM2G032562, GRMZM2G032564, GRMZM2G032594, GRMZM2G032628, GRMZM2G032684, GRMZM2G032878, GRMZM2G032944, GRMZM2G033014, GRMZM2G033027, GRMZM2G033086, GRMZM2G033089, GRMZM2G033130, GRMZM2G033138, GRMZM2G033219, GRMZM2G033288, GRMZM2G033478, GRMZM2G033570, GRMZM2G033656, GRMZM2G033665, GRMZM2G033871, GRMZM2G033884, GRMZM2G033931,
GRMZM2G033952, GRMZM2G034025, GRMZM2G034069, GRMZM2G034206, GRMZM2G034271, GRMZM2G034300, GRMZM2G034421, GRMZM2G034428, GRMZM2G034471, GRMZM2G034526, GRMZM2G034573, GRMZM2G034647, GRMZM2G034672, GRMZM2G034724, GRMZM2G034737, GRMZM2G034768, GRMZM2G034807, GRMZM2G034927, GRMZM2G035008, GRMZM2G035023, GRMZM2G035098, GRMZM2G035298, GRMZM2G035542, GRMZM2G035688, GRMZM2G035826,
GRMZM2G035997, GRMZM2G035999, GRMZM2G036019, GRMZM2G036099, GRMZM2G036286, GRMZM2G036288, GRMZM2G036290, GRMZM2G036534, GRMZM2G036634, GRMZM2G036720, GRMZM2G036752, GRMZM2G036832, GRMZM2G036912, GRMZM2G036996, GRMZM2G037043, GRMZM2G037164, GRMZM2G037322, GRMZM2G037343, GRMZM2G037368, GRMZM2G037420, GRMZM2G037472, GRMZM2G037493, GRMZM2G037505, GRMZM2G037743, GRMZM2G037792,
GRMZM2G037882, GRMZM2G038032, GRMZM2G038034, GRMZM2G038073, GRMZM2G038082, GRMZM2G038162, GRMZM2G038224, GRMZM2G038252, GRMZM2G038492, GRMZM2G038532, GRMZM2G038674, GRMZM2G038827, GRMZM2G038855, GRMZM2G038882, GRMZM2G038926, GRMZM2G039000, GRMZM2G039094, GRMZM2G039214, GRMZM2G039238, GRMZM2G039254, GRMZM2G039322, GRMZM2G039443, GRMZM2G039630, GRMZM2G039648, GRMZM2G039746,
GRMZM2G039776, GRMZM2G039845, GRMZM2G039857, GRMZM2G039867, GRMZM2G039870, GRMZM2G039878, GRMZM2G039900, GRMZM2G039919, GRMZM2G039961, GRMZM2G039968, GRMZM2G040158, GRMZM2G040170, GRMZM2G040296, GRMZM2G040300, GRMZM2G040309, GRMZM2G040481, GRMZM2G040493, GRMZM2G040664, GRMZM2G040672, GRMZM2G040679, GRMZM2G040702, GRMZM2G040811, GRMZM2G040828, GRMZM2G040843, GRMZM2G040871,
GRMZM2G040911, GRMZM2G040917, GRMZM2G040947, GRMZM2G040970, GRMZM2G041269, GRMZM2G041317, GRMZM2G041388, GRMZM2G041462, GRMZM2G041472, GRMZM2G041506, GRMZM2G041732, GRMZM2G041959, GRMZM2G041996, GRMZM2G042036, GRMZM2G042107, GRMZM2G042143, GRMZM2G042164, GRMZM2G042250, GRMZM2G042477, GRMZM2G042506, GRMZM2G042543, GRMZM2G042548, GRMZM2G042602, GRMZM2G042607, GRMZM2G042733,
GRMZM2G042838, GRMZM2G043030, GRMZM2G043141, GRMZM2G043150, GRMZM2G043226, GRMZM2G043250, GRMZM2G043277, GRMZM2G043279, GRMZM2G043338, GRMZM2G043353, GRMZM2G043394, GRMZM2G043477, GRMZM2G043602, GRMZM2G043636, GRMZM2G043737, GRMZM2G043893, GRMZM2G043958, GRMZM2G044038, GRMZM2G044143, GRMZM2G044273, GRMZM2G044301, GRMZM2G044343, GRMZM2G044423, GRMZM2G044733, GRMZM2G044740,
GRMZM2G044762, GRMZM2G044773, GRMZM2G044848, GRMZM2G044856, GRMZM2G044864, GRMZM2G044866, GRMZM2G045070, GRMZM2G045090, GRMZM2G045178, GRMZM2G045249, GRMZM2G045280, GRMZM2G045287, GRMZM2G045294, GRMZM2G045303, GRMZM2G045314, GRMZM2G045319, GRMZM2G045452, GRMZM2G045550, GRMZM2G045664, GRMZM2G045725, GRMZM2G045844, GRMZM2G045979, GRMZM2G045981, GRMZM2G046011, GRMZM2G046024,
GRMZM2G046058, GRMZM2G046076, GRMZM2G046111, GRMZM2G046264, GRMZM2G046286, GRMZM2G046392, GRMZM2G046407, GRMZM2G046468, GRMZM2G046472, GRMZM2G046558, GRMZM2G046583, GRMZM2G046590, GRMZM2G046776, GRMZM2G046888, GRMZM2G046919, GRMZM2G046933, GRMZM2G047021, GRMZM2G047131, GRMZM2G047164, GRMZM2G047208, GRMZM2G047214, GRMZM2G047308, GRMZM2G047321, GRMZM2G047422, GRMZM2G047434,
GRMZM2G047448, GRMZM2G047457, GRMZM2G047533, GRMZM2G047572, GRMZM2G047588, GRMZM2G047637, GRMZM2G047774, GRMZM2G047788, GRMZM2G047818, GRMZM2G047875, GRMZM2G047949, GRMZM2G047969, GRMZM2G048010, GRMZM2G048305, GRMZM2G048455, GRMZM2G048616, GRMZM2G048644, GRMZM2G048651, GRMZM2G048740, GRMZM2G048912, GRMZM2G048919, GRMZM2G049041, GRMZM2G049091, GRMZM2G049159, GRMZM2G049201,
GRMZM2G049281, GRMZM2G049288, GRMZM2G049329, GRMZM2G049351, GRMZM2G049372, GRMZM2G049613, GRMZM2G049675, GRMZM2G049693, GRMZM2G049755, GRMZM2G049758, GRMZM2G049893, GRMZM2G049895, GRMZM2G049906, GRMZM2G049921, GRMZM2G050080, GRMZM2G050126, GRMZM2G050150, GRMZM2G050384, GRMZM2G050407, GRMZM2G050412, GRMZM2G050536, GRMZM2G050714, GRMZM2G050842, GRMZM2G050917, GRMZM2G050952,
GRMZM2G051004, GRMZM2G051042, GRMZM2G051045, GRMZM2G051168, GRMZM2G051577, GRMZM2G051753, GRMZM2G051756, GRMZM2G051767, GRMZM2G051787, GRMZM2G051792, GRMZM2G051836, GRMZM2G051842, GRMZM2G051866, GRMZM2G051890, GRMZM2G051894, GRMZM2G051943, GRMZM2G052233, GRMZM2G052268, GRMZM2G052277, GRMZM2G052336, GRMZM2G052402, GRMZM2G052474, GRMZM2G052621, GRMZM2G052688, GRMZM2G052855,
GRMZM2G052935, GRMZM2G053037, GRMZM2G053117, GRMZM2G053231, GRMZM2G053239, GRMZM2G053338, GRMZM2G053384, GRMZM2G053531, GRMZM2G053588, GRMZM2G053637, GRMZM2G053652, GRMZM2G053711, GRMZM2G053720, GRMZM2G053803, GRMZM2G053882, GRMZM2G053890, GRMZM2G053909, GRMZM2G053934, GRMZM2G053958, GRMZM2G054007, GRMZM2G054012, GRMZM2G054050, GRMZM2G054111, GRMZM2G054123, GRMZM2G054139,
GRMZM2G054221, GRMZM2G054224, GRMZM2G054233, GRMZM2G054267, GRMZM2G054309, GRMZM2G054341, GRMZM2G054397, GRMZM2G054465, GRMZM2G054481, GRMZM2G054537, GRMZM2G054588, GRMZM2G054610, GRMZM2G054621, GRMZM2G054634, GRMZM2G054678, GRMZM2G054706, GRMZM2G054998, GRMZM2G055025, GRMZM2G055054, GRMZM2G055124, GRMZM2G055141, GRMZM2G055216, GRMZM2G055276, GRMZM2G055413, GRMZM2G055464,
GRMZM2G055527, GRMZM2G055566, GRMZM2G055606, GRMZM2G055621, GRMZM2G055657, GRMZM2G055678, GRMZM2G055768, GRMZM2G055880, GRMZM2G055883, GRMZM2G055973, GRMZM2G056103, GRMZM2G056116, GRMZM2G056151, GRMZM2G056224, GRMZM2G056357, GRMZM2G056403, GRMZM2G056431, GRMZM2G056524, GRMZM2G056686, GRMZM2G056702, GRMZM2G056732, GRMZM2G056772, GRMZM2G056977, GRMZM2G056988, GRMZM2G056989,
GRMZM2G057140, GRMZM2G057173, GRMZM2G057186, GRMZM2G057258, GRMZM2G057328, GRMZM2G057416, GRMZM2G057483, GRMZM2G057637, GRMZM2G057642, GRMZM2G057672, GRMZM2G057733, GRMZM2G057753, GRMZM2G057768, GRMZM2G057865, GRMZM2G057910, GRMZM2G058037, GRMZM2G058039, GRMZM2G058095, GRMZM2G058120, GRMZM2G058128, GRMZM2G058220, GRMZM2G058244, GRMZM2G058276, GRMZM2G058300, GRMZM2G058336,
GRMZM2G058366, GRMZM2G058370, GRMZM2G058410, GRMZM2G058414, GRMZM2G058472, GRMZM2G058595, GRMZM2G058718, GRMZM2G058754, GRMZM2G058884, GRMZM2G058970, GRMZM2G059033, GRMZM2G059088, GRMZM2G059165, GRMZM2G059260, GRMZM2G059302, GRMZM2G059365, GRMZM2G059381, GRMZM2G059496, GRMZM2G059663, GRMZM2G059671, GRMZM2G059711, GRMZM2G059877, GRMZM2G060054, GRMZM2G060344, GRMZM2G060383,
GRMZM2G060544, GRMZM2G060561, GRMZM2G060715, GRMZM2G060723, GRMZM2G060732, GRMZM2G060811, GRMZM2G060822, GRMZM2G060837, GRMZM2G060857, GRMZM2G060870, GRMZM2G060896, GRMZM2G061023, GRMZM2G061084, GRMZM2G061105, GRMZM2G061126, GRMZM2G061135, GRMZM2G061143, GRMZM2G061156, GRMZM2G061187, GRMZM2G061202, GRMZM2G061257, GRMZM2G061292, GRMZM2G061398, GRMZM2G061439, GRMZM2G061542,
GRMZM2G061609, GRMZM2G061626, GRMZM2G061812, GRMZM2G061821, GRMZM2G061890, GRMZM2G062042, GRMZM2G062076, GRMZM2G062186, GRMZM2G062199, GRMZM2G062373, GRMZM2G062416, GRMZM2G062458, GRMZM2G062499, GRMZM2G062524, GRMZM2G062574, GRMZM2G062641, GRMZM2G062651, GRMZM2G062683, GRMZM2G062716, GRMZM2G062752, GRMZM2G062811, GRMZM2G062826, GRMZM2G062848, GRMZM2G062953, GRMZM2G062996,
GRMZM2G063025, GRMZM2G063184, GRMZM2G063279, GRMZM2G063287, GRMZM2G063291, GRMZM2G063316, GRMZM2G063420, GRMZM2G063544, GRMZM2G063632, GRMZM2G063657, GRMZM2G063747, GRMZM2G063798, GRMZM2G063880, GRMZM2G063897, GRMZM2G064042, GRMZM2G064089, GRMZM2G064124, GRMZM2G064328, GRMZM2G064344, GRMZM2G064563, GRMZM2G064584, GRMZM2G064590, GRMZM2G064594, GRMZM2G064601, GRMZM2G064603,
GRMZM2G064799, GRMZM2G064949, GRMZM2G064951, GRMZM2G065021, GRMZM2G065044, GRMZM2G065050, GRMZM2G065144, GRMZM2G065259, GRMZM2G065268, GRMZM2G065461, GRMZM2G065532, GRMZM2G065593, GRMZM2G065622, GRMZM2G065804, GRMZM2G065868, GRMZM2G065958, GRMZM2G066029, GRMZM2G066047, GRMZM2G066051, GRMZM2G066142, GRMZM2G066163, GRMZM2G066165, GRMZM2G066169, GRMZM2G066213, GRMZM2G066304,
GRMZM2G066341, GRMZM2G066373, GRMZM2G066400, GRMZM2G066449, GRMZM2G066516, GRMZM2G066555, GRMZM2G066618, GRMZM2G066638, GRMZM2G066700, GRMZM2G066749, GRMZM2G066757, GRMZM2G066759, GRMZM2G066784, GRMZM2G066867, GRMZM2G066876, GRMZM2G066902, GRMZM2G066932, GRMZM2G066950, GRMZM2G067022, GRMZM2G067329, GRMZM2G067421, GRMZM2G067450, GRMZM2G067489, GRMZM2G067581, GRMZM2G067675,
GRMZM2G067702, GRMZM2G067735, GRMZM2G067910, GRMZM2G067946, GRMZM2G067964, GRMZM2G067984, GRMZM2G068202, GRMZM2G068239, GRMZM2G068323, GRMZM2G068336, GRMZM2G068455, GRMZM2G068566, GRMZM2G068701, GRMZM2G068745, GRMZM2G068789, GRMZM2G068952, GRMZM2G068967, GRMZM2G068973, GRMZM2G068989, GRMZM2G069085, GRMZM2G069174, GRMZM2G069274, GRMZM2G069316, GRMZM2G069444, GRMZM2G069455,
GRMZM2G069486, GRMZM2G069500, GRMZM2G069542, GRMZM2G069765, GRMZM2G069922, GRMZM2G069976, GRMZM2G070138, GRMZM2G070172, GRMZM2G070259, GRMZM2G070273, GRMZM2G070429, GRMZM2G070444, GRMZM2G070520, GRMZM2G070542, GRMZM2G070553, GRMZM2G070639, GRMZM2G070713, GRMZM2G070744, GRMZM2G070978, GRMZM2G071172, GRMZM2G071228, GRMZM2G071253, GRMZM2G071294, GRMZM2G071304, GRMZM2G071307,
GRMZM2G071327, GRMZM2G071333, GRMZM2G071401, GRMZM2G071575, GRMZM2G071659, GRMZM2G071688, GRMZM2G071758, GRMZM2G072048, GRMZM2G072071, GRMZM2G072210, GRMZM2G072337, GRMZM2G072456, GRMZM2G072550, GRMZM2G072573, GRMZM2G072632, GRMZM2G072690, GRMZM2G072744, GRMZM2G072853, GRMZM2G072909, GRMZM2G072939, GRMZM2G073017, GRMZM2G073250, GRMZM2G073258, GRMZM2G073377, GRMZM2G073380
